A KEGG organism pathway
Organism: Paenibacillus baekrokdamisoli (Prokaryotes > Bacteria > Bacilli > Paenibacillus)
Projected from a reference pathway through KEGG orthologs, so not all of it need apply to this organism.

[Genes]
* Back11_52330: undecaprenyl-phosphate alpha-N-acetylglucosaminyl 1-phosphate transferase [K02851; EC 2.7.8.33, 2.7.8.35]

The pathway described above: O-Antigen repeat unit biosynthesis - Paenibacillus baekrokdamisoli
KEGG pathway pbk00542
Class: Metabolism > Glycan biosynthesis and metabolism
